Wybutosine-tRNA(Phe) biosynthesis in Aspergillus arachidicola

Class: tRNA modification. Proteins placed by automatic annotation (unreviewed entries).

Member: tRNA 4-demethylwyosine synthase (AdoMet-dependent) (EC 4.1.3.44). Genes: AARAC_004997 (A0A2G7FIT1)
  N(1)-methylguanosine(37) in tRNA(Phe) + pyruvate + S-adenosyl-L-methionine = 4-demethylwyosine(37) in tRNA(Phe) + 5'-deoxyadenosine + L-methionine + CO2 + H2O [RHEA:36347]
Member: tRNA(Phe) {7-[3-amino-3-(methoxycarbonyl)propyl]wyosine(37)-N}-methoxycarbonyltransferase (EC 2.3.1.231); tRNA(Phe) [7-(3-amino-3-carboxypropyl)wyosine(37)-O]-methyltransferase (EC 2.1.1.290). Genes: AARAC_005463 (A0A2G7G3S9)
  7-[(3S)-(3-amino-3-methoxycarbonyl)propyl]wyosine(37) in tRNA(Phe) + S-adenosyl-L-methionine + CO2 = wybutosine(37) in tRNA(Phe) + S-adenosyl-L-homocysteine + 2 H(+) [RHEA:37119]
  7-[(3S)-3-amino-3-carboxypropyl]wyosine(37) in tRNA(Phe) + S-adenosyl-L-methionine = 7-[(3S)-(3-amino-3-methoxycarbonyl)propyl]wyosine(37) in tRNA(Phe) + S-adenosyl-L-homocysteine [RHEA:36903]
Other members. Genes: AARAC_005461 (A0A2G7G4D7)
